Pathway: O-Antigen nucleotide sugar biosynthesis - Orbus sturtevantii
KEGG pathway osv00541
Organism: Orbus sturtevantii (Prokaryotes > Bacteria > other Gammaproteobacteria > Orbus)
Derived from the reference map by orthology, which does not show that the pathway is active here.
Only part of this genome's gene assignments is listed here.
Class: Metabolism > Glycan biosynthesis and metabolism

## ADP-LDmanHep biosynthesis, sedoheptulose-7P => ADP-LDmanHep (module M00064, complete in this genome)
1. Sedoheptulose 7-phosphate <=> D-glycero-beta-D-manno-Heptose 7-phosphate (R05645, EC 5.3.1.28). Catalysed by D-sedoheptulose 7-phosphate isomerase: lpcA (RHO12_07015).
2. D-glycero-beta-D-manno-Heptose 7-phosphate => D-glycero-beta-D-manno-Heptose 1,7-bisphosphate. ATP + D-glycero-beta-D-manno-Heptose 7-phosphate <=> ADP + D-glycero-beta-D-manno-Heptose 1,7-bisphosphate (R05646, EC 2.7.1.167). Catalysed by D-beta-D-heptose 7-phosphate kinase / D-beta-D-heptose 1-phosphate adenosyltransferase: hldE (RHO12_05295).
3. D-glycero-beta-D-manno-Heptose 1,7-bisphosphate => D-glycero-beta-D-manno-Heptose 1-phosphate. D-glycero-beta-D-manno-Heptose 1,7-bisphosphate + H2O <=> D-glycero-beta-D-manno-Heptose 1-phosphate + Orthophosphate (R05647, EC 3.1.3.82). Catalysed by D-glycero-D-manno-heptose 1,7-bisphosphate phosphatase: gmhB (RHO12_07960).
4. D-glycero-beta-D-manno-Heptose 1-phosphate => ADP-D-glycero-beta-D-manno-heptose. ATP + D-glycero-beta-D-manno-Heptose 1-phosphate <=> Diphosphate + ADP-D-glycero-beta-D-manno-heptose (R05644, EC 2.7.7.70). Catalysed by D-beta-D-heptose 7-phosphate kinase / D-beta-D-heptose 1-phosphate adenosyltransferase: hldE.
5. ADP-D-glycero-beta-D-manno-heptose <=> ADP-L-glycero-beta-D-manno-heptose (R05176, EC 5.1.3.20). Catalysed by ADP-L-glycero-D-manno-heptose 6-epimerase: rfaD (RHO12_05705).

## CMP-KDO biosynthesis, ribulose-5P => CMP-KDO (module M00063, partly present)
1. D-Ribulose 5-phosphate <=> D-Arabinose 5-phosphate. Reaction R01530.
2. D-Arabinose 5-phosphate => 3-Deoxy-D-manno-octulosonate 8-phosphate. 3-Deoxy-D-manno-octulosonate 8-phosphate + Orthophosphate <=> Phosphoenolpyruvate + D-Arabinose 5-phosphate + H2O (R03254, EC 2.5.1.55). Catalysed by 2-dehydro-3-deoxyphosphooctonate aldolase (KDO 8-P synthase): kdsA (RHO12_02880).
3. 3-Deoxy-D-manno-octulosonate 8-phosphate => 3-Deoxy-D-manno-octulosonate. Reaction R03350.
4. 3-Deoxy-D-manno-octulosonate => CMP-3-deoxy-D-manno-octulosonate. CTP + 3-Deoxy-D-manno-octulosonate <=> Diphosphate + CMP-3-deoxy-D-manno-octulosonate (R03351, EC 2.7.7.38). Catalysed by 3-deoxy-manno-octulosonate cytidylyltransferase (CMP-KDO synthetase): kdsB (RHO12_04605).

## GDP-DDmanHep biosynthesis, sedoheptulose-7P => GDP-DDmanHep (module M01028, partly present)
1. Sedoheptulose 7-phosphate <=> D-glycero-alpha-D-manno-Heptose 7-phosphate (R09769, EC 5.3.1.28). Catalysed by D-sedoheptulose 7-phosphate isomerase: lpcA.
2. D-glycero-alpha-D-manno-Heptose 7-phosphate => D-glycero-alpha-D-manno-Heptose 1,7-bisphosphate. Reaction R09770.
3. D-glycero-alpha-D-manno-Heptose 1,7-bisphosphate => D-glycero-alpha-D-manno-Heptose 1-phosphate. D-glycero-alpha-D-manno-Heptose 1,7-bisphosphate + H2O <=> D-glycero-alpha-D-manno-Heptose 1-phosphate + Orthophosphate (R09771, EC 3.1.3.83). Catalysed by D-glycero-D-manno-heptose 1,7-bisphosphate phosphatase: gmhB.
4. D-glycero-alpha-D-manno-Heptose 1-phosphate => GDP-D-glycero-alpha-D-manno-heptose. Reaction R09772.

## Further reactions
* D-Glucose 1-phosphate <=> UDP-glucose. UTP + D-Glucose 1-phosphate <=> Diphosphate + UDP-glucose (R00289, EC 2.7.7.9). Catalysed by UTP--glucose-1-phosphate uridylyltransferase: galU (RHO12_05360).
* N-Acetyl-alpha-D-glucosamine 1-phosphate => UDP-N-acetyl-alpha-D-glucosamine. UTP + N-Acetyl-alpha-D-glucosamine 1-phosphate <=> Diphosphate + UDP-N-acetyl-alpha-D-glucosamine (R00416, EC 2.7.7.23). Catalysed by bifunctional UDP-N-acetylglucosamine pyrophosphorylase / glucosamine-1-phosphate N-acetyltransferase: glmU (RHO12_09055).

## Modules complete in this genome
* ADP-LDmanHep biosynthesis, sedoheptulose-7P => ADP-LDmanHep (M00064)
